Organism: Saprolegnia diclina VS20. Proteins placed by automatic annotation (unreviewed entries).

Sub-pathway: CTP from UDP
Step 2 of 2: CTP synthase (glutamine hydrolyzing) (EC 6.3.4.2). Genes: SDRG_09883 (T0Q414)
  UTP + L-glutamine + ATP + H2O = CTP + L-glutamate + ADP + phosphate + 2 H(+) [RHEA:26426]

Pathway: CTP biosynthesis via de novo pathway (pyrimidine metabolism) in Saprolegnia diclina VS20.
